A KEGG organism pathway
Organism: Passer montanus (Eurasian tree sparrow) (Eukaryotes > Animals > Birds > Passeriformes)
Projected from a reference pathway through KEGG orthologs, so not all of it need apply to this organism.

Interactions and regulation (reference wiring, genes placed by orthology):
Key: -> activation, -| inhibition, => induced expression, =| repressed expression, --- binding, -+- dissociation, ..> indirect effect, -/- lost interaction, ... state change.
CD86/120504054 [CD80] -> CD28 (binding/association)
TNFSF13B -> TNFRSF13B; TNFRSF17; 120509998 [TNFRSF13C] (binding/association)
MADCAM1 --- ITGA4
CXCL12 --- CXCR4
CCL28 --- CCR10
120512175 [IGH] --- 120497664 [PIGR]
CD40LG -> CD40 (binding/association)
ICOSLG -> 120499260 [ICOS] (binding/association)
IL15 --- IL15RA

Genes:
120504054: T-lymphocyte activation antigen CD80-like [K05412]
CD86 (120506407): T-lymphocyte activation antigen CD86 [K05413]
120496088: class II histocompatibility antigen, B-L beta chain-like [K06752]
120496854: class II histocompatibility antigen, B-L beta chain-like [K06752]
120503615: class II histocompatibility antigen, B-L beta chain-like [K06752]
120506311: class II histocompatibility antigen, M alpha chain isoform X1 [K06752]
120506313: class II histocompatibility antigen, M beta 1 chain [K06752]
120507907: RLA class II histocompatibility antigen, DP alpha-1 chain-like [K06752]
120508801: LOW QUALITY PROTEIN: class II histocompatibility antigen, B-L beta chain-like [K06752]
120510395: HLA class II histocompatibility antigen, DR alpha chain-like [K06752]
CD28 (120496123): T-cell-specific surface glycoprotein CD28 isoform X1 [K06470]
IL6 (120501209): interleukin-6 [K05405]
IL10 (120497635): interleukin-10 [K05443]
TNFSF13B (120510161): tumor necrosis factor ligand superfamily member 13B [K05476]
TNFRSF13B (120513214): tumor necrosis factor receptor superfamily member 13B [K05150]
TNFRSF17 (120513321): tumor necrosis factor receptor superfamily member 17 [K05153]
120509998: tumor necrosis factor receptor superfamily member 13C-like [K05151]
120512175: LOW QUALITY PROTEIN: immunoglobulin superfamily member 3-like [K06856]
AICDA (120497751): single-stranded DNA cytosine deaminase [K10989; EC 3.5.4.38]
CD40 (120497839): tumor necrosis factor receptor superfamily member 5 isoform X1 [K03160]
CD40LG (120508770): CD40 ligand [K03161]
120499260: inducible T-cell costimulator-like [K06713]
ICOSLG (120511892): ICOS ligand isoform X1 [K06710]
CCR9 (120502462): C-C chemokine receptor type 9 [K04184]
ITGA4 (120497715): integrin alpha-4 [K06483]
CXCL12 (120502095): stromal cell-derived factor 1 isoform X1 [K10031]
CXCR4 (120508805): C-X-C chemokine receptor type 4 [K04189]
CCL28 (120502517): LOW QUALITY PROTEIN: C-C motif chemokine 28 [K05513]
CCR10 (120496613): C-C chemokine receptor type 10 [K04185]
MADCAM1 (120513593): mucosal addressin cell adhesion molecule 1 isoform X1 [K06779]
MAP3K14 (120498305): mitogen-activated protein kinase kinase kinase 14 isoform X1 [K04466; EC 2.7.11.25]
IL15 (120496073): interleukin-15 isoform X1 [K05433]
IL15RA (120502564): interleukin-15 receptor subunit alpha isoform X1 [K05074]
120497664: LOW QUALITY PROTEIN: polymeric immunoglobulin receptor-like [K13073]
120495930: polymeric immunoglobulin receptor-like

Name of this pathway: Intestinal immune network for IgA production - Passer montanus (Eurasian tree sparrow)
KEGG pathway pmoa04672
Class: Organismal Systems > Immune system
